A KEGG organism pathway
Organism: Thioclava electrotropha (Prokaryotes > Bacteria > Alphaproteobacteria > Thioclava)
The steps and any description are KEGG's general ones. This genome's genes are matched to them by orthology.

## Reaction sequence 1
1. L-Histidine => Urocanate. L-Histidine <=> Urocanate + Ammonia (R01168, EC 4.3.1.3). Catalysed by histidine ammonia-lyase: hutH (AKL02_003370).
2. Urocanate => 4-Imidazolone-5-propanoate. 4-Imidazolone-5-propanoate <=> Urocanate + H2O (R02914, EC 4.2.1.49). Catalysed by urocanate hydratase: AKL02_003350.
3. 4-Imidazolone-5-propanoate => N-Formimino-L-glutamate. 4-Imidazolone-5-propanoate + H2O <=> N-Formimino-L-glutamate (R02288, EC 3.5.2.7). Catalysed by imidazolonepropionase: AKL02_003375.
4. N-Formimino-L-glutamate => N-Formyl-L-glutamate. N-Formimino-L-glutamate + H2O <=> N-Formyl-L-glutamate + Ammonia (R02286, EC 3.5.3.13). Catalysed by formimidoylglutamate deiminase: AKL02_003380.
5. N-Formyl-L-glutamate => L-Glutamate. N-Formyl-L-glutamate + H2O <=> Formate + L-Glutamate (R00525, EC 3.5.1.68). Catalysed by N-formylglutamate deformylase: hutG (AKL02_003365).

## Reaction sequence 2 (genes listed for only part of it)
1. 5-Phospho-alpha-D-ribose 1-diphosphate <=> 1-(5-Phospho-D-ribosyl)-ATP. 1-(5-Phospho-D-ribosyl)-ATP + Diphosphate <=> ATP + 5-Phospho-alpha-D-ribose 1-diphosphate (R01071, EC 2.4.2.17). Catalysed by ATP phosphoribosyltransferase: AKL02_015390; ATP phosphoribosyltransferase regulatory subunit: AKL02_015395.
2. 1-(5-Phospho-D-ribosyl)-ATP => Phosphoribosyl-AMP. 1-(5-Phospho-D-ribosyl)-ATP + H2O <=> Phosphoribosyl-AMP + Diphosphate (R04035, EC 3.6.1.31). Catalysed by phosphoribosyl-ATP pyrophosphohydrolase: AKL02_005790.
3. Phosphoribosyl-AMP => 5-(5-Phospho-D-ribosylaminoformimino)-1-(5-phosphoribosyl)-imidazole-4-carboxamide. Phosphoribosyl-AMP + H2O <=> 5-(5-Phospho-D-ribosylaminoformimino)-1-(5-phosphoribosyl)-imidazole-4-carboxamide (R04037, EC 3.5.4.19). Catalysed by phosphoribosyl-AMP cyclohydrolase: hisI (AKL02_010685).
4. 5-(5-Phospho-D-ribosylaminoformimino)-1-(5-phosphoribosyl)-imidazole-4-carboxamide <=> N-(5'-Phospho-D-1'-ribulosylformimino)-5-amino-1-(5''-phospho-D-ribosyl)-4-imidazolecarboxamide (R04640, EC 5.3.1.16). Catalysed by phosphoribosylformimino-5-aminoimidazole carboxamide ribotide isomerase: hisA (AKL02_005875).
5. N-(5'-Phospho-D-1'-ribulosylformimino)-5-amino-1-(5''-phospho-D-ribosyl)-4-imidazolecarboxamide => D-erythro-1-(Imidazol-4-yl)glycerol 3-phosphate. N-(5'-Phospho-D-1'-ribulosylformimino)-5-amino-1-(5''-phospho-D-ribosyl)-4-imidazolecarboxamide + L-Glutamine <=> D-erythro-1-(Imidazol-4-yl)glycerol 3-phosphate + 1-(5'-Phosphoribosyl)-5-amino-4-imidazolecarboxamide + L-Glutamate (R04558, EC 4.3.2.10). Catalysed by imidazole glycerol-phosphate synthase subunit HisF: hisF (AKL02_005795); imidazole glycerol-phosphate synthase subunit HisH: hisH (AKL02_005890).
6. D-erythro-1-(Imidazol-4-yl)glycerol 3-phosphate => 3-(Imidazol-4-yl)-2-oxopropyl phosphate. D-erythro-1-(Imidazol-4-yl)glycerol 3-phosphate <=> 3-(Imidazol-4-yl)-2-oxopropyl phosphate + H2O (R03457, EC 4.2.1.19). Catalysed by imidazoleglycerol-phosphate dehydratase: hisB (AKL02_005895).
7. 3-(Imidazol-4-yl)-2-oxopropyl phosphate <=> L-Histidinol phosphate. L-Histidinol phosphate + 2-Oxoglutarate <=> 3-(Imidazol-4-yl)-2-oxopropyl phosphate + L-Glutamate (R03243, EC 2.6.1.9). Catalysed by histidinol-phosphate aminotransferase: AKL02_012105, AKL02_017510.
8. L-Histidinol phosphate => L-Histidinol. Reaction R03013. No gene is listed for this step.
9. L-Histidinol => L-Histidinal. L-Histidinol + NAD+ <=> L-Histidinal + NADH + H+ (R03012, EC 1.1.1.23). Catalysed by histidinol dehydrogenase: hisD (AKL02_003090).
10. L-Histidinal => L-Histidine. L-Histidinal + H2O + NAD+ <=> L-Histidine + NADH + H+ (R01163, EC 1.1.1.23). Catalysed by histidinol dehydrogenase: hisD.

## Further reactions
  Imidazole-4-acetaldehyde => Imidazole-4-acetate. Imidazole-4-acetaldehyde + NAD+ + H2O <=> Imidazole-4-acetate + NADH + H+ (R04065, EC 1.2.1.3). Catalysed by aldehyde dehydrogenase (NAD+): AKL02_001860, AKL02_006145, AKL02_014110, AKL02_018940.
  N-Methylhistamine => Methylimidazole acetaldehyde. N-Methylhistamine + H2O + Oxygen <=> Methylimidazole acetaldehyde + Ammonia + Hydrogen peroxide (R04674, EC 1.4.3.4). Catalysed by monoamine oxidase: AKL02_004590.

This pathway is Histidine metabolism - Thioclava electrotropha.
KEGG pathway tec00340
Class: Metabolism > Amino acid metabolism

## Modules complete in this genome
  Histidine degradation, histidine => N-formiminoglutamate => glutamate (M00045)
